Biotin biosynthesis in Acidovorax temperans

Class: Cofactor biosynthesis. Proteins placed by automatic annotation (unreviewed entries).

Sub-pathway: biotin from 7,8-diaminononanoate
Step 2 of 2: biotin synthase (EC 2.8.1.6). Genes: bioB (RP29_00385, A0A0D7KDV2)
  (4R,5S)-dethiobiotin + (sulfur carrier)-SH + 2 reduced [2Fe-2S]-[ferredoxin] + 2 S-adenosyl-L-methionine = (sulfur carrier)-H + biotin + 2 5'-deoxyadenosine + 2 L-methionine + 2 oxidized [2Fe-2S]-[ferredoxin] [RHEA:22060]
